Pathway: Protein export - Xanthomonas indica
KEGG pathway xin03060
Organism: Xanthomonas indica (Prokaryotes > Bacteria > other Gammaproteobacteria > Xanthomonas)
The steps and any description are KEGG's general ones. This genome's genes are matched to them by orthology.
Only part of this genome's gene assignments is listed here.
Class: Genetic Information Processing > Folding, sorting and degradation

Genes
- ffs (Q7W82_08010): signal recognition particle 4.5S RNA [K01983]
- secA (Q7W82_06545): preprotein translocase subunit SecA [K03070; EC 7.4.2.8]
- secB (Q7W82_01985): preprotein translocase subunit SecB [K03071]
- secE (Q7W82_07340): preprotein translocase subunit SecE [K03073]
- secF (Q7W82_10885): preprotein translocase subunit SecF [K03074]
- secG (Q7W82_09915): preprotein translocase subunit SecG [K03075]
- secY (Q7W82_07505): preprotein translocase subunit SecY [K03076]
- lepB (Q7W82_09060): signal peptidase I [K03100; EC 3.4.21.89]
- lspA (Q7W82_08720): signal peptidase II [K03101; EC 3.4.23.36]
- ffh (Q7W82_08905): signal recognition particle subunit SRP54 [K03106; EC 3.6.5.4]
- ftsY (Q7W82_10110): fused signal recognition particle receptor [K03110]
- tatA (Q7W82_03220): sec-independent protein translocase protein TatA [K03116]
- tatB (Q7W82_03215): sec-independent protein translocase protein TatB [K03117]
- tatC (Q7W82_03210): sec-independent protein translocase protein TatC [K03118]
- yajC (Q7W82_10875): preprotein translocase subunit YajC [K03210]
- yidC (Q7W82_03105): YidC/Oxa1 family membrane protein insertase [K03217]
